A KEGG organism pathway
Organism: Rhodoferax antarcticus (Prokaryotes > Bacteria > Betaproteobacteria > Rhodoferax)
Projected from a reference pathway through KEGG orthologs, so not all of it need apply to this organism.

Reaction sequence 1
(1) 3-Phospho-D-glycerate => 3-Phosphonooxypyruvate. 3-Phospho-D-glycerate + NAD+ <=> 3-Phosphonooxypyruvate + NADH + H+ (R01513, EC 1.1.1.95). Catalysed by D-3-phosphoglycerate dehydrogenase / 2-oxoglutarate reductase: RA876_07265, RA876_17715.
(2) 3-Phosphonooxypyruvate => O-Phospho-L-serine. O-Phospho-L-serine + 2-Oxoglutarate <=> 3-Phosphonooxypyruvate + L-Glutamate (R04173, EC 2.6.1.52). Catalysed by phosphoserine aminotransferase: RA876_05635.
(3) O-Phospho-L-serine => L-Serine. O-Phospho-L-serine + H2O <=> L-Serine + Orthophosphate (R00582, EC 3.1.3.3). Catalysed by phosphoserine phosphatase: RA876_10225; phosphoserine / homoserine phosphotransferase: RA876_03380.

Reaction sequence 2 (genes listed for only part of it)
(1) Glycine => L-Serine. 5,10-Methylenetetrahydrofolate + Glycine + H2O <=> Tetrahydrofolate + L-Serine (R00945, EC 2.1.2.1). Catalysed by glycine hydroxymethyltransferase: glyA (RA876_11845).
(2) L-Serine => Hydroxypyruvate. Reaction R00588. No gene is listed for this step.
(3) Hydroxypyruvate => D-Glycerate. Reaction R01388. No gene is listed for this step.
(4) D-Glycerate => 2-Phospho-D-glycerate. D-Glycerate + ATP <=> 2-Phospho-D-glycerate + ADP (R08572, EC 2.7.1.165). Catalysed by glycerate 2-kinase: RA876_18975.
(5) 2-Phospho-D-glycerate <=> Phosphoenolpyruvate. 2-Phospho-D-glycerate <=> Phosphoenolpyruvate + H2O (R00658, EC 4.2.1.11). Catalysed by enolase 1/2/3: RA876_11690.
(6) Phosphoenolpyruvate => Oxaloacetate. Orthophosphate + Oxaloacetate <=> H2O + Phosphoenolpyruvate + CO2 (R00345, EC 4.1.1.31). Catalysed by phosphoenolpyruvate carboxylase: RA876_04600.
(7) Oxaloacetate => (S)-Malate. (S)-Malate + NAD+ <=> Oxaloacetate + NADH + H+ (R00342, EC 1.1.1.37). Catalysed by malate dehydrogenase: RA876_05275.
(8) (S)-Malate => L-Malyl-CoA. Reaction R01256. No gene is listed for this step.
(9) L-Malyl-CoA => Glyoxylate. Reaction R00473. No gene is listed for this step.
(10) Glyoxylate => Glycine. Reaction R00588. No gene is listed for this step.

Reaction sequence 3 (genes listed for only part of it)
(1) Formaldehyde => Glycerone. Reaction R01440. No gene is listed for this step.
(2) Glycerone => Glycerone phosphate. Reaction R01011. No gene is listed for this step.
(3) Glycerone phosphate <=> D-Fructose 1,6-bisphosphate. D-Fructose 1,6-bisphosphate <=> Glycerone phosphate + D-Glyceraldehyde 3-phosphate (R01068, EC 4.1.2.13). Catalysed by fructose-bisphosphate aldolase, class II: RA876_17745, RA876_14595.
(4) D-Fructose 1,6-bisphosphate => D-Fructose 6-phosphate. D-Fructose 1,6-bisphosphate + H2O <=> D-Fructose 6-phosphate + Orthophosphate (R00762, EC 3.1.3.11). Catalysed by fructose-1,6-bisphosphatase I / sedoheptulose-1,7-bisphosphatase: RA876_14625; fructose-1,6-bisphosphatase I: RA876_12620.

Further reactions
  Acetate <=> Acetyl phosphate. ATP + Acetate <=> ADP + Acetyl phosphate (R00315, EC 2.7.2.1). Catalysed by acetate kinase: RA876_05660.
  Acetyl phosphate <=> Acetyl-CoA. Acetyl-CoA + Orthophosphate <=> CoA + Acetyl phosphate (R00230, EC 2.3.1.8). Catalysed by phosphate acetyltransferase: RA876_05655; phosphate acetyltransferase: RA876_13785.
  Acetate <=> Acetyl-CoA. ATP + Acetate + CoA <=> AMP + Diphosphate + Acetyl-CoA (R00235, EC 6.2.1.1). Catalysed by acetyl-CoA synthetase: RA876_06960.
  (2R)-3-Sulfolactate => 3-Sulfopyruvate. (2R)-3-Sulfolactate + NAD+ <=> 3-Sulfopyruvate + NADH + H+ (R07136, EC 1.1.1.37). Catalysed by malate dehydrogenase: RA876_05275.
  D-Fructose 6-phosphate => D-Fructose 1,6-bisphosphate. ATP + D-Fructose 6-phosphate <=> ADP + D-Fructose 1,6-bisphosphate (R00756, EC 2.7.1.11). Catalysed by ATP-dependent phosphofructokinase / diphosphate-dependent phosphofructokinase: RA876_00930, RA876_01135.
  L-Serine => 5,10-Methylenetetrahydromethanopterin. L-Serine + 5,6,7,8-Tetrahydromethanopterin <=> 5,10-Methylenetetrahydromethanopterin + Glycine + H2O (R09099, EC 2.1.2.1). Catalysed by glycine hydroxymethyltransferase: glyA.
  2-Phospho-D-glycerate <=> 3-Phospho-D-glycerate (R01518, EC 5.4.2.11). Catalysed by 2,3-bisphosphoglycerate-dependent phosphoglycerate mutase: gpmA (RA876_13970); 2,3-bisphosphoglycerate-dependent phosphoglycerate mutase: RA876_03390.
  Acetyl-CoA => Pyruvate. 2 Reduced ferredoxin + Acetyl-CoA + CO2 + 2 H+ <=> 2 Oxidized ferredoxin + Pyruvate + CoA (R01196, EC 1.2.7.1). Catalysed by pyruvate ferredoxin oxidoreductase alpha subunit: porA (RA876_08615); pyruvate ferredoxin oxidoreductase beta subunit: RA876_08620; pyruvate ferredoxin oxidoreductase gamma subunit: RA876_08610.
  Pyruvate => Phosphoenolpyruvate. ATP + Pyruvate + H2O <=> AMP + Phosphoenolpyruvate + Orthophosphate (R00199, EC 2.7.9.2). Catalysed by pyruvate, water dikinase: RA876_09810.
  Coenzyme F420 => Reduced coenzyme F420. Coenzyme F420 + Hydrogen <=> Reduced coenzyme F420 (R03025, EC 1.12.98.1). Catalysed by coenzyme F420 hydrogenase subunit beta: RA876_15740.

Compounds on the reference map, across all species
CO2; Pyruvate; Acetyl-CoA; Acetate; Oxaloacetate; Glycine; Glyoxylate; Formate; L-Serine; Formaldehyde; Phosphoenolpyruvate; L-Tyrosine; D-Fructose 6-phosphate; Tetrahydrofolate; Glycerone phosphate; D-Glyceraldehyde 3-phosphate; Methanol; 5,10-Methylenetetrahydrofolate; (S)-Malate; Hydroxypyruvate; Glycerone; 3-Phospho-D-glycerate; D-Ribulose 5-phosphate; Methylamine; Acetyl phosphate; D-Xylulose 5-phosphate; CO; D-Glycerate; 2-Oxoadipate; D-Fructose 1,6-bisphosphate; Tyramine; Dimethylamine; Trimethylamine; Sulfoacetaldehyde; 2-Phospho-D-glycerate; Methanofuran; Coenzyme F420; Formylmethanofuran; O-Phospho-L-serine; S-Formylglutathione; N-Methyl-L-glutamate; Reduced coenzyme F420; Trimethylamine N-oxide; 5,6,7,8-Tetrahydromethanopterin; 5-Formyl-5,6,7,8-tetrahydromethanopterin; Methane; 3-Phosphonooxypyruvate; Coenzyme M; 2-(Methylthio)ethanesulfonate; 5,10-Methenyltetrahydromethanopterin; L-Malyl-CoA; 5,10-Methylenetetrahydromethanopterin; 5-Methyl-5,6,7,8-tetrahydromethanopterin; Coenzyme B; 5-Amino-6-(1-D-ribitylamino)uracil; Coenzyme M 7-mercaptoheptanoylthreonine-phosphate heterodisulfide; 3-Sulfopyruvate; D-arabino-Hex-3-ulose 6-phosphate; (2R)-O-Phospho-3-sulfolactate; (2R)-3-Sulfolactate; S-(Hydroxymethyl)glutathione; (R)-(Homo)2-citrate; 2-Oxopimelate; 2-Oxosuberate; 7-Oxoheptanoic acid; 7-Mercaptoheptanoic acid; 7-Mercaptoheptanoylthreonine; (-)-threo-Iso(homo)2-citrate; (R)-(Homo)3-citrate; (-)-threo-Iso(homo)3-citrate; 5-Methyl-H4SPT; Tetrahydrosarcinapterin; Coenzyme F420-3; Coenzyme F420-1; Coenzyme F420-0; 7,8-Didemethyl-8-hydroxy-5-deazariboflavin; (2S)-Lactyl-2-diphospho-5'-guanosine; (2S)-2-Phospholactate; cis-(Homo)2-aconitate; cis-(Homo)3-aconitate; gamma-Glutamyltyramine; (5-Formylfuran-3-yl)methyl phosphate; [5-(Aminomethyl)furan-3-yl]methyl phosphate; [5-(Aminomethyl)furan-3-yl]methyl diphosphate; (4-{4-[2-(gamma-L-Glutamylamino)ethyl]phenoxymethyl}furan-2-yl)methanamine; 5-Amino-5-(4-hydroxybenzyl)-6-(D-ribitylimino)-5,6-dihydrouracil; Dehydro coenzyme F420-0; Enolpyruvoyl-2-diphospho-5'-guanosine

This pathway is Methane metabolism - Rhodoferax antarcticus.
KEGG pathway rac00680
Class: Metabolism > Energy metabolism

Methane is metabolized principally by methanotrophs and methanogens in the global carbon cycle. Methanotrophs consume methane as the only source of carbon, while methanogens produce methane as a metabolic byproduct. Methylotrophs, which are microorganisms that can obtain energy for growth by oxidizing one-carbon compounds, such as methanol and methane, are situated between methanotrophs and methanogens. Methanogens can obtain energy for growth by converting a limited number of substrates to methane under anaerobic conditions. Three types of methanogenic pathways are known: CO2 to methane, methanol to methane, and acetate to methane. Methanogens use 2-mercaptoethanesulfonate (CoM; coenzyme M) as the terminal methyl carrier in methanogenesis and have four enzymes for CoM biosynthesis. Coenzyme B-Coenzyme M heterodisulfide reductase (Hdr), requiring for the final reaction steps of methanogenic pathway, is divided into two types: cytoplasmic HdrABC in most methanogens and membrane-bound HdrED in Methanosarcina species. In methanotrophs and methyltrophs methane is oxidized to form formaldehyde, which is at the diverging point for further oxidation to CO2 for energy source and assimilation for biosynthesis. There are three pathways that convert formaldehyde to C2 or C3 compounds: serine pathway, ribulose monophosphate pathway, and xylulose monophosphate pathway. The first two pathways are found in prokaryotes and the third is found in yeast. As a special case of methylotrophs, various amines can be used as carbon sources in trimethylamine metabolism.

Modules complete in this genome
  Serine biosynthesis, glycerate-3P => serine (M00020)

Related pathways
  Glycolysis / Gluconeogenesis; Pentose phosphate pathway; Glycine, serine and threonine metabolism; Lysine biosynthesis; Glyoxylate and dicarboxylate metabolism; Other carbon fixation pathways; Riboflavin metabolism; Folate biosynthesis; Nitrogen metabolism; Sulfur metabolism
